Organism: Clostridium kluyveri DSM 555. Proteins placed by automatic annotation (unreviewed entries).

Sub-pathway: protein N(6)-(lipoyl)lysine from octanoyl-[acyl-carrier-protein]
Step 2 of 2: lipoyl synthase (EC 2.8.1.8). Genes: lipA2 (CKL_2273, A5MZI9)
  [[Fe-S] cluster scaffold protein carrying a second [4Fe-4S](2+) cluster] + N(6)-octanoyl-L-lysyl-[protein] + 2 oxidized [2Fe-2S]-[ferredoxin] + 2 S-adenosyl-L-methionine + 4 H(+) = [[Fe-S] cluster scaffold protein] + N(6)-[(R)-dihydrolipoyl]-L-lysyl-[protein] + 4 Fe(3+) + 2 hydrogen sulfide + 2 5'-deoxyadenosine + 2 L-methionine + 2 reduced [2Fe-2S]-[ferredoxin] [RHEA:16585]

Pathway: protein lipoylation via endogenous pathway (protein modification) in Clostridium kluyveri DSM 555.
